Organism: Odontophorus gujanensis. Proteins placed by automatic annotation (unreviewed entries).

Other members. Genes: Pcyt2 (ODOGUJ_R08907, A0A7K9YWN0), Pisd (ODOGUJ_R05269, A0A7K9Z2C3)

Pathway: phosphatidylethanolamine biosynthesis (phospholipid metabolism) in Odontophorus gujanensis.
